Organism: Punica granatum
Source: MapMan bin assignment (PLAZA 5.0)

Component Pex5 (1):
PGR083G2418

Component Pex7 (1):
PGR042G3394

MapMan bin: Protein translocation > peroxisome > importomer translocation system > cargo-receptor system
Identifier: 23.4.1.1
Parent bin: Protein translocation > peroxisome > importomer translocation system
Child terms with annotated genes: Protein translocation > peroxisome > importomer translocation system > cargo-receptor system > component Pex5 (1); Protein translocation > peroxisome > importomer translocation system > cargo-receptor system > component Pex7 (1)
